Organism: Davidia involucrata
Source: MapMan bin assignment (PLAZA 5.0)

Phytochelatin synthase (1):
Dinv34650

Class lambda S-transferase (4):
Dinv06344, Dinv31382, Dinv35688, Dinv37239

MapMan bin: External stimuli response > toxic compounds > arsenic > glutathione-mediated detoxification
Identifier: 26.7.2.3
Parent bin: External stimuli response > toxic compounds > arsenic
Child terms with annotated genes: External stimuli response > toxic compounds > arsenic > glutathione-mediated detoxification > phytochelatin synthase (PCS) (1); External stimuli response > toxic compounds > arsenic > glutathione-mediated detoxification > class lambda glutathione S-transferase (4)
